A KEGG organism pathway
Organism: Exiguobacterium sibiricum (Prokaryotes > Bacteria > Bacilli > Exiguobacterium)
The steps and any description are KEGG's general ones. This genome's genes are matched to them by orthology.

Reactions:
* UDP-N-acetyl-alpha-D-glucosamine => UDP-N-acetyl-3-(1-carboxyvinyl)-D-glucosamine. Phosphoenolpyruvate + UDP-N-acetyl-alpha-D-glucosamine <=> UDP-N-acetyl-3-(1-carboxyvinyl)-D-glucosamine + Orthophosphate (R00660, EC 2.5.1.7). Catalysed by UDP-N-acetylglucosamine 1-carboxyvinyltransferase: Exig_2673, Exig_2729.
* UDP-N-acetyl-3-(1-carboxyvinyl)-D-glucosamine => UDP-N-acetylmuramate. UDP-N-acetylmuramate + NAD+ <=> UDP-N-acetyl-3-(1-carboxyvinyl)-D-glucosamine + NADH + H+ (R03191, EC 1.3.1.98). Catalysed by UDP-N-acetylmuramate dehydrogenase: Exig_0552.
* UDP-N-acetylmuramate => UDP-N-acetylmuramoyl-L-alanine. ATP + UDP-N-acetylmuramate + L-Alanine <=> ADP + Orthophosphate + UDP-N-acetylmuramoyl-L-alanine (R03193, EC 6.3.2.8). Catalysed by UDP-N-acetylmuramate--alanine ligase: Exig_2249.
* UDP-N-acetylmuramoyl-L-alanine => UDP-N-acetylmuramoyl-L-alanyl-D-glutamate. ATP + UDP-N-acetylmuramoyl-L-alanine + D-Glutamate <=> ADP + Orthophosphate + UDP-N-acetylmuramoyl-L-alanyl-D-glutamate (R02783, EC 6.3.2.9). Catalysed by UDP-N-acetylmuramoylalanine--D-glutamate ligase: Exig_1962.
* UDP-N-acetylmuramoyl-L-alanyl-gamma-D-glutamyl-L-lysine + D-Alanyl-D-alanine => UDPMurNAc(oyl-L-Ala-D-gamma-Glu-L-Lys-D-Ala-D-Ala). ATP + UDP-N-acetylmuramoyl-L-alanyl-gamma-D-glutamyl-L-lysine + D-Alanyl-D-alanine <=> ADP + Orthophosphate + UDPMurNAc(oyl-L-Ala-D-gamma-Glu-L-Lys-D-Ala-D-Ala) (R04573, EC 6.3.2.10). Catalysed by UDP-N-acetylmuramoyl-tripeptide--D-alanyl-D-alanine ligase: Exig_1964.
* UDPMurNAc(oyl-L-Ala-D-gamma-Glu-L-Lys-D-Ala-D-Ala) + di-trans,poly-cis-Undecaprenyl phosphate => MurAc(oyl-L-Ala-D-gamma-Glu-L-Lys-D-Ala-D-Ala)-diphospho-undecaprenol. UDPMurNAc(oyl-L-Ala-D-gamma-Glu-L-Lys-D-Ala-D-Ala) + di-trans,poly-cis-Undecaprenyl phosphate <=> UMP + MurAc(oyl-L-Ala-D-gamma-Glu-L-Lys-D-Ala-D-Ala)-diphospho-undecaprenol (R05629, EC 2.7.8.13). Catalysed by phospho-N-acetylmuramoyl-pentapeptide-transferase: Exig_1963.
* MurAc(oyl-L-Ala-D-gamma-Glu-L-Lys-D-Ala-D-Ala)-diphospho-undecaprenol => Undecaprenyl-diphospho-N-acetylmuramoyl-(N-acetylglucosamine)-L-alanyl-gamma-D-glutamyl-L-lysyl-D-alanyl-D-alanine. MurAc(oyl-L-Ala-D-gamma-Glu-L-Lys-D-Ala-D-Ala)-diphospho-undecaprenol + UDP-N-acetyl-alpha-D-glucosamine <=> Undecaprenyl-diphospho-N-acetylmuramoyl-(N-acetylglucosamine)-L-alanyl-gamma-D-glutamyl-L-lysyl-D-alanyl-D-alanine + UDP (R05662, EC 2.4.1.227). Catalysed by UDP-N-acetylglucosamine--N-acetylmuramyl-(pentapeptide) pyrophosphoryl-undecaprenol N-acetylglucosamine transferase: Exig_1961.
* Undecaprenyl-diphospho-N-acetylmuramoyl-(N-acetylglucosamine)-L-alanyl-D-isoglutaminyl-L-lysyl-D-alanyl-D-alanine => Undecaprenyl-diphospho-N-acetylmuramoyl-(N-acetylglucosamine)-L-alanyl-D-isoglutaminyl-L-lysyl-(glycyl)-D-alanyl-D-alanine. Glycyl-tRNA(Gly) + Undecaprenyl-diphospho-N-acetylmuramoyl-(N-acetylglucosamine)-L-alanyl-D-isoglutaminyl-L-lysyl-D-alanyl-D-alanine <=> tRNA(Gly) + Undecaprenyl-diphospho-N-acetylmuramoyl-(N-acetylglucosamine)-L-alanyl-D-isoglutaminyl-L-lysyl-(glycyl)-D-alanyl-D-alanine (R08776, EC 2.3.2.16). Catalysed by peptidoglycan pentaglycine glycine transferase (the first glycine): Exig_1829.
* UDP-N-acetylmuramoyl-L-alanyl-D-glutamate => UDP-N-acetylmuramoyl-L-alanyl-gamma-D-glutamyl-meso-2,6-diaminopimelate. ATP + UDP-N-acetylmuramoyl-L-alanyl-D-glutamate + meso-2,6-Diaminoheptanedioate <=> ADP + Orthophosphate + UDP-N-acetylmuramoyl-L-alanyl-gamma-D-glutamyl-meso-2,6-diaminopimelate (R02788, EC 6.3.2.13). Catalysed by UDP-N-acetylmuramoyl-L-alanyl-D-glutamate--2,6-diaminopimelate ligase: Exig_1830, Exig_2176.
* UDP-N-acetylmuramoyl-L-alanyl-gamma-D-glutamyl-meso-2,6-diaminopimelate + D-Alanyl-D-alanine => UDP-N-acetylmuramoyl-L-alanyl-D-glutamyl-6-carboxy-L-lysyl-D-alanyl-D-alanine. ATP + UDP-N-acetylmuramoyl-L-alanyl-gamma-D-glutamyl-meso-2,6-diaminopimelate + D-Alanyl-D-alanine <=> ADP + Orthophosphate + UDP-N-acetylmuramoyl-L-alanyl-D-glutamyl-6-carboxy-L-lysyl-D-alanyl-D-alanine (R04617, EC 6.3.2.10). Catalysed by UDP-N-acetylmuramoyl-tripeptide--D-alanyl-D-alanine ligase: Exig_1964.
* UDP-N-acetylmuramoyl-L-alanyl-D-glutamyl-6-carboxy-L-lysyl-D-alanyl-D-alanine + di-trans,poly-cis-Undecaprenyl phosphate => Undecaprenyl-diphospho-N-acetylmuramoyl-L-alanyl-D-glutamyl-meso-2,6-diaminopimeloyl-D-alanyl-D-alanine. UDP-N-acetylmuramoyl-L-alanyl-D-glutamyl-6-carboxy-L-lysyl-D-alanyl-D-alanine + di-trans,poly-cis-Undecaprenyl phosphate <=> UMP + Undecaprenyl-diphospho-N-acetylmuramoyl-L-alanyl-D-glutamyl-meso-2,6-diaminopimeloyl-D-alanyl-D-alanine (R05630, EC 2.7.8.13). Catalysed by phospho-N-acetylmuramoyl-pentapeptide-transferase: Exig_1963.
* Undecaprenyl-diphospho-N-acetylmuramoyl-L-alanyl-D-glutamyl-meso-2,6-diaminopimeloyl-D-alanyl-D-alanine => Undecaprenyl-diphospho-N-acetylmuramoyl-(N-acetylglucosamine)-L-alanyl-D-glutamyl-meso-2,6-diaminopimeloyl-D-alanyl-D-alanine. Undecaprenyl-diphospho-N-acetylmuramoyl-L-alanyl-D-glutamyl-meso-2,6-diaminopimeloyl-D-alanyl-D-alanine + UDP-N-acetyl-alpha-D-glucosamine <=> Undecaprenyl-diphospho-N-acetylmuramoyl-(N-acetylglucosamine)-L-alanyl-D-glutamyl-meso-2,6-diaminopimeloyl-D-alanyl-D-alanine + UDP (R05032, EC 2.4.1.227). Catalysed by UDP-N-acetylglucosamine--N-acetylmuramyl-(pentapeptide) pyrophosphoryl-undecaprenol N-acetylglucosamine transferase: Exig_1961.
* UDP-N-acetyl-3-(1-carboxyvinyl)-D-glucosamine => UDP-N-acetylmuramate. UDP-N-acetylmuramate + NADP+ <=> UDP-N-acetyl-3-(1-carboxyvinyl)-D-glucosamine + NADPH + H+ (R03192, EC 1.3.1.98). Catalysed by UDP-N-acetylmuramate dehydrogenase: Exig_0552.
* D-Alanine <=> D-Alanyl-D-alanine. ATP + 2 D-Alanine <=> ADP + Orthophosphate + D-Alanyl-D-alanine (R01150, EC 6.3.2.4). Catalysed by D-alanine-D-alanine ligase: Exig_1814.
* di-trans,poly-cis-Undecaprenol => di-trans,poly-cis-Undecaprenyl phosphate. ATP + di-trans,poly-cis-Undecaprenol <=> ADP + di-trans,poly-cis-Undecaprenyl phosphate (R05626, EC 2.7.1.66). Catalysed by undecaprenol kinase: Exig_0823.
* trans,trans-Farnesyl diphosphate => di-trans,poly-cis-Undecaprenyl diphosphate. trans,trans-Farnesyl diphosphate + 8 Isopentenyl diphosphate <=> di-trans,poly-cis-Undecaprenyl diphosphate + 8 Diphosphate (R06447, EC 2.5.1.31). Catalysed by undecaprenyl diphosphate synthase: Exig_1847.
* di-trans,poly-cis-Undecaprenyl diphosphate => di-trans,poly-cis-Undecaprenyl phosphate. di-trans,poly-cis-Undecaprenyl diphosphate + H2O <=> di-trans,poly-cis-Undecaprenyl phosphate + Orthophosphate (R05627, EC 3.6.1.27). Catalysed by undecaprenyl-diphosphatase: Exig_0419.

Other genes on the map:
* Exig_1766: glycosyl transferase family 51 [K05366; EC 2.4.99.28, 3.4.16.4]
* Exig_0667: glycosyl transferase family 51 [K18770; EC 2.4.99.28, 3.4.16.4]
* Exig_1993: cell cycle protein [K03588; EC 2.4.99.28]
* Exig_2039: cell cycle protein [K05837; EC 2.4.99.28]
* Exig_1965: Peptidoglycan glycosyltransferase [K08724]
* Exig_0859: penicillin-binding protein transpeptidase [K21465]
* Exig_0012: Serine-type D-Ala-D-Ala carboxypeptidase [K07258; EC 3.4.16.4]
* Exig_2561: peptidase S11 D-alanyl-D-alanine carboxypeptidase 1 [K07258; EC 3.4.16.4]
* Exig_1148: peptidase M15B and M15C DD-carboxypeptidase VanY/endolysin [K07260; EC 3.4.17.14]
* Exig_2236: glycosyl transferase family 51 [K03693]

Name of this pathway: Peptidoglycan biosynthesis - Exiguobacterium sibiricum
KEGG pathway esi00550
Class: Metabolism > Glycan biosynthesis and metabolism

Peptidoglycan is a macromolecule made of long aminosugar strands cross-linked by short peptides. It forms the cell wall in bacteria surrounding the cytoplasmic membrane. The glycan strands are typically comprised of repeating N-acetylglucosamine (GlcNAc) and N-acetylmuramic acid (MurNAc) disaccharides. Each MurNAc is linked to a peptide of three to five amino acid residues. Disaccharide subunits are first assembled on the cytoplasmic side of the bacterial membrane on a polyisoprenoid anchor (lipid I and II). Polymerization of disaccharide subunits by transglycosylases and cross-linking of glycan strands by transpeptidases occur on the other side of the membrane. Bacterial cell wall biosynthesis inhibitors form a major class of antibiotics.
